# Alanine, aspartate and glutamate metabolism - Sphingobium wenxiniae
KEGG pathway sbd00250
Organism: Sphingobium wenxiniae (Prokaryotes > Bacteria > Alphaproteobacteria > Sphingobium)
Derived from the reference map by orthology, which does not show that the pathway is active here.
Class: Metabolism > Amino acid metabolism

[Reactions]
- Succinate semialdehyde => Succinate. Succinate semialdehyde + NAD+ + H2O <=> Succinate + NADH + H+ (R00713, EC 1.2.1.16). Catalysed by succinate-semialdehyde dehydrogenase / glutarate-semialdehyde dehydrogenase: gabD (ATN00_06130).
- Succinate semialdehyde => Succinate. Succinate semialdehyde + NADP+ + H2O <=> Succinate + NADPH + H+ (R00714, EC 1.2.1.16, 1.2.1.79). Catalysed by succinate-semialdehyde dehydrogenase / glutarate-semialdehyde dehydrogenase: gabD.
- L-Glutamate <=> Ammonia + 2-Oxoglutarate. L-Glutamate + NAD+ + H2O <=> 2-Oxoglutarate + Ammonia + NADH + H+ (R00243, EC 1.4.1.2). Catalysed by glutamate dehydrogenase: ATN00_10200.
- L-Glutamate <=> Ammonia + 2-Oxoglutarate. L-Glutamate + NADP+ + H2O <=> 2-Oxoglutarate + Ammonia + NADPH + H+ (R00248, EC 1.4.1.13, 1.4.1.4). Catalysed by glutamate dehydrogenase (NADP+): ATN00_11875; glutamate synthase (NADPH) large chain: ATN00_01680; glutamate synthase (NADPH) small chain: ATN00_01670.
- L-Glutamine + 2-Oxoglutarate => L-Glutamate. 2 L-Glutamate + NADP+ <=> L-Glutamine + 2-Oxoglutarate + NADPH + H+ (R00114, EC 1.4.1.13). Catalysed by glutamate synthase (NADPH) large chain: ATN00_01680; glutamate synthase (NADPH) small chain: ATN00_01670.
- L-Glutamate => L-Glutamine. ATP + L-Glutamate + Ammonia <=> ADP + Orthophosphate + L-Glutamine (R00253, EC 6.3.1.2). Catalysed by glutamine synthetase: glnA (ATN00_15785).
- L-Glutamine => Ammonia + L-Glutamate. L-Glutamine + H2O <=> L-Glutamate + Ammonia (R00256, EC 3.5.1.2, 6.3.5.5). Catalysed by carbamoyl-phosphate synthase large subunit: ATN00_16220; carbamoyl-phosphate synthase small subunit: ATN00_16230; phosphoribosylformylglycinamidine synthase subunit PurQ / glutaminase: ATN00_14420.
- L-Glutamine => Carbamoyl phosphate. 2 ATP + L-Glutamine + HCO3- + H2O <=> 2 ADP + Orthophosphate + L-Glutamate + Carbamoyl phosphate (R00575, EC 6.3.5.5). Catalysed by carbamoyl-phosphate synthase large subunit: ATN00_16220; carbamoyl-phosphate synthase small subunit: ATN00_16230.
- L-Glutamine => D-Glucosamine 6-phosphate. L-Glutamine + D-Fructose 6-phosphate <=> L-Glutamate + D-Glucosamine 6-phosphate (R00768, EC 2.6.1.16). Catalysed by glutamine---fructose-6-phosphate transaminase (isomerizing): ATN00_08520.
- L-Glutamine => 5-Phosphoribosylamine. 5-Phosphoribosylamine + Diphosphate + L-Glutamate <=> L-Glutamine + 5-Phospho-alpha-D-ribose 1-diphosphate + H2O (R01072, EC 2.4.2.14). Catalysed by amidophosphoribosyltransferase: ATN00_12915.
- (S)-1-Pyrroline-5-carboxylate <=> L-Glutamate. (S)-1-Pyrroline-5-carboxylate + NAD+ + 2 H2O <=> L-Glutamate + NADH + H+ (R00707, EC 1.2.1.88). Catalysed by RHH-type transcriptional regulator, proline utilization regulon repressor / proline dehydrogenase / delta 1-pyrroline-5-carboxylate dehydrogenase: putA (ATN00_16930).
- (S)-1-Pyrroline-5-carboxylate <=> L-Glutamate. (S)-1-Pyrroline-5-carboxylate + NADP+ + 2 H2O <=> L-Glutamate + NADPH + H+ (R00708, EC 1.2.1.88). Catalysed by RHH-type transcriptional regulator, proline utilization regulon repressor / proline dehydrogenase / delta 1-pyrroline-5-carboxylate dehydrogenase: putA.
- Pyruvate => L-Alanine. L-Alanine + NAD+ + H2O <=> Pyruvate + Ammonia + NADH + H+ (R00396, EC 1.4.1.1). Catalysed by alanine dehydrogenase: ATN00_02260.
- L-Aspartate <=> Oxaloacetate. L-Aspartate + 2-Oxoglutarate <=> Oxaloacetate + L-Glutamate (R00355, EC 2.6.1.1). Catalysed by aspartate aminotransferase: ATN00_00075.
- L-Aspartate => Oxaloacetate. L-Aspartate + H2O + Oxygen <=> Oxaloacetate + Ammonia + Hydrogen peroxide (R00357, EC 1.4.3.16). Catalysed by L-aspartate oxidase: ATN00_19730.
- L-Asparagine => L-Aspartate. L-Asparagine + H2O <=> L-Aspartate + Ammonia (R00485, EC 3.5.1.1). Catalysed by L-asparaginase: ATN00_18510.
- L-Aspartate <=> D-Aspartate (R00491, EC 5.1.1.13). Catalysed by aspartate racemase: ATN00_09260.
- L-Aspartate <=> L-Asparagine. ATP + L-Aspartate + L-Glutamine + H2O <=> AMP + Diphosphate + L-Asparagine + L-Glutamate (R00578, EC 6.3.5.4). Catalysed by asparagine synthase (glutamine-hydrolysing): ATN00_05305.
- L-Aspartate => N6-(1,2-Dicarboxyethyl)-AMP. GTP + IMP + L-Aspartate <=> GDP + Orthophosphate + N6-(1,2-Dicarboxyethyl)-AMP (R01135, EC 6.3.4.4). Catalysed by adenylosuccinate synthase: ATN00_04960.
- N6-(1,2-Dicarboxyethyl)-AMP => Fumarate. N6-(1,2-Dicarboxyethyl)-AMP <=> Fumarate + AMP (R01083, EC 4.3.2.2). Catalysed by adenylosuccinate lyase: ATN00_16940.
- L-Aspartate => N-Carbamoyl-L-aspartate. Carbamoyl phosphate + L-Aspartate <=> Orthophosphate + N-Carbamoyl-L-aspartate (R01397, EC 2.1.3.2). Catalysed by aspartate carbamoyltransferase catalytic subunit: pyrB (ATN00_09705).
- L-Aspartate => N-(L-Arginino)succinate. ATP + L-Citrulline + L-Aspartate <=> AMP + Diphosphate + N-(L-Arginino)succinate (R01954, EC 6.3.4.5). Catalysed by argininosuccinate synthase: ATN00_06515.
- N-(L-Arginino)succinate => Fumarate. N-(L-Arginino)succinate <=> Fumarate + L-Arginine (R01086, EC 4.3.2.1). Catalysed by argininosuccinate lyase: ATN00_08015.

[Other genes on the map]
- ATN00_15885: asparagine synthetase
